Organism: Ascidiaceihabitans donghaensis. Proteins placed by automatic annotation (unreviewed entries).

Member: tRNA-guanosine(34) preQ1 transglycosylase (EC 2.4.2.29). Genes: tgt (ASD8599_01814, A0A2R8BDE8)
  7-aminomethyl-7-carbaguanine + guanosine(34) in tRNA = 7-aminomethyl-7-carbaguanosine(34) in tRNA + guanine [RHEA:24104]
Member: S-adenosylmethionine:tRNA ribosyltransferase-isomerase (EC 2.4.99.17). Genes: queA (ASD8599_01658, A0A2R8BCW0)
  7-aminomethyl-7-carbaguanosine(34) in tRNA + S-adenosyl-L-methionine = epoxyqueuosine(34) in tRNA + adenine + L-methionine + 2 H(+) [RHEA:32155]
Member: epoxyqueuosine reductase (EC 1.17.99.6). Genes: queG (ASD8599_00237, A0A2R8B900)
  epoxyqueuosine(34) in tRNA + AH2 = queuosine(34) in tRNA + A + H2O [RHEA:32159]

Pathway: tRNA-queuosine biosynthesis (trna modification) in Ascidiaceihabitans donghaensis.
